L-lysine biosynthesis via DAP pathway in Lactiplantibacillus mudanjiangensis

Class: Amino-acid biosynthesis. Proteins placed by automatic annotation (unreviewed entries).

Sub-pathway: (S)-tetrahydrodipicolinate from L-aspartate
Step 1 of 4: aspartate kinase (EC 2.7.2.4). Genes: MUDAN_MDHGFNIF_01014 (A0A660E8N3), MUDAN_MDHGFNIF_01492 (A0A660EA95)
  L-aspartate + ATP = 4-phospho-L-aspartate + ADP [RHEA:23776]
Step 2 of 4: aspartate-semialdehyde dehydrogenase (EC 1.2.1.11). Genes: asd (MUDAN_MDHGFNIF_02371, A0A660DVX6), asd (MUDAN_MDHGFNIF_03478, A0A660E8D6)
  L-aspartate 4-semialdehyde + phosphate + NADP(+) = 4-phospho-L-aspartate + NADPH + H(+) [RHEA:24284]
Step 3 of 4: 4-hydroxy-tetrahydrodipicolinate synthase (EC 4.3.3.7). Genes: dapA (MUDAN_MDHGFNIF_02485, A0A660DVJ9), dapA (MUDAN_MDHGFNIF_01672, A0A660E3A6)
  L-aspartate 4-semialdehyde + pyruvate = (2S,4S)-4-hydroxy-2,3,4,5-tetrahydrodipicolinate + H2O + H(+) [RHEA:34171]
Step 4 of 4: 4-hydroxy-tetrahydrodipicolinate reductase (EC 1.17.1.8). Genes: dapB (MUDAN_MDHGFNIF_02013, A0A660E579)
  (S)-2,3,4,5-tetrahydrodipicolinate + NADP(+) + H2O = (2S,4S)-4-hydroxy-2,3,4,5-tetrahydrodipicolinate + NADPH + H(+) [RHEA:35331]
  (S)-2,3,4,5-tetrahydrodipicolinate + NAD(+) + H2O = (2S,4S)-4-hydroxy-2,3,4,5-tetrahydrodipicolinate + NADH + H(+) [RHEA:35323]

Sub-pathway: LL-2,6-diaminopimelate from (S)-tetrahydrodipicolinate (acetylase route)
Step 1 of 3: tetrahydrodipicolinate N-acetyltransferase (EC 2.3.1.89). Genes: dapH (MUDAN_MDHGFNIF_01526, A0A660E5D8)
  (S)-2,3,4,5-tetrahydrodipicolinate + acetyl-CoA + H2O = L-2-acetamido-6-oxoheptanedioate + CoA [RHEA:13085]
Step 3 of 3: N-acetyldiaminopimelate deacetylase (EC 3.5.1.47). Genes: MUDAN_MDHGFNIF_01527 (A0A660E2Y0)
  N-acetyl-(2S,6S)-2,6-diaminopimelate + H2O = (2S,6S)-2,6-diaminopimelate + acetate [RHEA:20405]

Sub-pathway: LL-2,6-diaminopimelate from (S)-tetrahydrodipicolinate (succinylase route)
Step 3 of 3: succinyl-diaminopimelate desuccinylase (EC 3.5.1.18). Genes: MUDAN_MDHGFNIF_01419 (A0A660E3H7), MUDAN_MDHGFNIF_01882 (A0A660ECM9)
  N-succinyl-(2S,6S)-2,6-diaminopimelate + H2O = (2S,6S)-2,6-diaminopimelate + succinate [RHEA:22608]

Sub-pathway: DL-2,6-diaminopimelate from LL-2,6-diaminopimelate
Step 1 of 1: diaminopimelate epimerase (EC 5.1.1.7). Genes: dapF (MUDAN_MDHGFNIF_01629, A0A660EA58)
  (2S,6S)-2,6-diaminopimelate = meso-2,6-diaminopimelate [RHEA:15393]

Sub-pathway: L-lysine from DL-2,6-diaminopimelate
Step 1 of 1: diaminopimelate decarboxylase (EC 4.1.1.20). Genes: lysA (MUDAN_MDHGFNIF_02603, A0A660E4C2)
  meso-2,6-diaminopimelate + H(+) = L-lysine + CO2 [RHEA:15101]
